Phenylalanine, tyrosine and tryptophan biosynthesis - Pyrobaculum calidifontis
KEGG pathway pcl00400
Organism: Pyrobaculum calidifontis (Prokaryotes > Archaea > Thermoproteota > Pyrobaculum)
The steps and any description are KEGG's general ones. This genome's genes are matched to them by orthology.
Class: Metabolism > Amino acid metabolism

Tryptophan biosynthesis, chorismate => tryptophan (module M00023, complete in this genome)
Step 1: Chorismate => Anthranilate. Chorismate + Ammonia <=> Anthranilate + Pyruvate + H2O (R00985, EC 4.1.3.27). Catalysed by anthranilate synthase component I: Pcal_1209, Pcal_0912; anthranilate synthase component II: Pcal_1210. Alternatively: Chorismate + L-Glutamine <=> Anthranilate + Pyruvate + L-Glutamate (R00986, EC 4.1.3.27). Catalysed by anthranilate synthase component I: Pcal_1209, Pcal_0912; anthranilate synthase component II: Pcal_1210.
Step 2: Anthranilate <=> N-(5-Phospho-D-ribosyl)anthranilate. N-(5-Phospho-D-ribosyl)anthranilate + Diphosphate <=> Anthranilate + 5-Phospho-alpha-D-ribose 1-diphosphate (R01073, EC 2.4.2.18). Catalysed by anthranilate phosphoribosyltransferase: Pcal_1208.
Step 3: N-(5-Phospho-D-ribosyl)anthranilate <=> 1-(2-Carboxyphenylamino)-1-deoxy-D-ribulose 5-phosphate (R03509, EC 5.3.1.24). Catalysed by phosphoribosylanthranilate isomerase: Pcal_1199.
Step 4: 1-(2-Carboxyphenylamino)-1-deoxy-D-ribulose 5-phosphate <=> Indoleglycerol phosphate. 1-(2-Carboxyphenylamino)-1-deoxy-D-ribulose 5-phosphate <=> Indoleglycerol phosphate + CO2 + H2O (R03508, EC 4.1.1.48). Catalysed by indole-3-glycerol phosphate synthase: Pcal_1213.
Step 5: Indoleglycerol phosphate <=> L-Tryptophan. L-Serine + Indoleglycerol phosphate <=> L-Tryptophan + D-Glyceraldehyde 3-phosphate + H2O (R02722, EC 4.2.1.20). Catalysed by tryptophan synthase alpha chain: Pcal_1211; tryptophan synthase beta chain: Pcal_2020, Pcal_1206.

Shikimate pathway, phosphoenolpyruvate + erythrose-4P => chorismate (module M00022, partly present)
Step 1: Phosphoenolpyruvate + D-Erythrose 4-phosphate => 2-Dehydro-3-deoxy-D-arabino-heptonate 7-phosphate. Phosphoenolpyruvate + D-Erythrose 4-phosphate + H2O <=> 2-Dehydro-3-deoxy-D-arabino-heptonate 7-phosphate + Orthophosphate (R01826, EC 2.5.1.54). Catalysed by 3-deoxy-7-phosphoheptulonate synthase: Pcal_0891.
Step 2: 2-Dehydro-3-deoxy-D-arabino-heptonate 7-phosphate => 3-Dehydroquinate. 2-Dehydro-3-deoxy-D-arabino-heptonate 7-phosphate <=> 3-Dehydroquinate + Orthophosphate (R03083, EC 4.2.3.4). Catalysed by 3-dehydroquinate synthase: Pcal_0895.
Step 3: 3-Dehydroquinate <=> 3-Dehydroshikimate. 3-Dehydroquinate <=> 3-Dehydroshikimate + H2O (R03084, EC 4.2.1.10). Catalysed by 3-dehydroquinate dehydratase I: Pcal_0911.
Step 4: 3-Dehydroshikimate <=> Shikimate. Reaction R02413. No gene is listed for this step.
Step 5: Shikimate => Shikimate 3-phosphate. ATP + Shikimate <=> ADP + Shikimate 3-phosphate (R02412, EC 2.7.1.71). Catalysed by shikimate kinase: Pcal_0915.
Step 6: Shikimate 3-phosphate <=> 5-O-(1-Carboxyvinyl)-3-phosphoshikimate. Phosphoenolpyruvate + Shikimate 3-phosphate <=> Orthophosphate + 5-O-(1-Carboxyvinyl)-3-phosphoshikimate (R03460, EC 2.5.1.19). Catalysed by 3-phosphoshikimate 1-carboxyvinyltransferase: Pcal_0896.
Step 7: 5-O-(1-Carboxyvinyl)-3-phosphoshikimate => Chorismate. 5-O-(1-Carboxyvinyl)-3-phosphoshikimate <=> Chorismate + Orthophosphate (R01714, EC 4.2.3.5). Catalysed by chorismate synthase: Pcal_0879.

Further reactions
Prephenate => Phenylpyruvate. Prephenate <=> Phenylpyruvate + H2O + CO2 (R01373, EC 4.2.1.51). Catalysed by prephenate dehydratase: Pcal_0075.
Phenylpyruvate <=> L-Phenylalanine. L-Phenylalanine + 2-Oxoglutarate <=> Phenylpyruvate + L-Glutamate (R00694, EC 2.6.1.1, 2.6.1.9). Catalysed by aspartate aminotransferase: Pcal_0962, Pcal_0914; histidinol-phosphate aminotransferase: Pcal_0089, Pcal_0133.
Prephenate <=> 3-(4-Hydroxyphenyl)pyruvate. Prephenate + NAD+ <=> 3-(4-Hydroxyphenyl)pyruvate + CO2 + NADH + H+ (R01728, EC 1.3.1.12). Catalysed by prephenate dehydrogenase: Pcal_0890.
3-(4-Hydroxyphenyl)pyruvate <=> L-Tyrosine. L-Tyrosine + 2-Oxoglutarate <=> 3-(4-Hydroxyphenyl)pyruvate + L-Glutamate (R00734, EC 2.6.1.1, 2.6.1.9). Catalysed by aspartate aminotransferase: Pcal_0962, Pcal_0914; histidinol-phosphate aminotransferase: Pcal_0089, Pcal_0133.
L-Arogenate => L-Phenylalanine. L-Arogenate <=> L-Phenylalanine + H2O + CO2 (R00691, EC 4.2.1.51). Catalysed by prephenate dehydratase: Pcal_0075.
Indoleglycerol phosphate <=> Indole. Indoleglycerol phosphate <=> Indole + D-Glyceraldehyde 3-phosphate (R02340, EC 4.2.1.20). Catalysed by tryptophan synthase alpha chain: Pcal_1211; tryptophan synthase beta chain: Pcal_2020, Pcal_1206.
Indole => L-Tryptophan. L-Serine + Indole <=> L-Tryptophan + H2O (R00674, EC 4.2.1.20). Catalysed by tryptophan synthase alpha chain: Pcal_1211; tryptophan synthase beta chain: Pcal_2020, Pcal_1206.

Modules complete in this genome
Tryptophan biosynthesis, chorismate => tryptophan (M00023)
